# RNA biosynthesis > transcriptional regulation > B3  transcription factor superfamily

Organism: Chara braunii
Source: MapMan bin assignment (PLAZA 5.0)

RNA biosynthesis > transcriptional regulation > B3  transcription factor superfamily > transcription factor (ARF) (1):
CBR_g17664

RNA biosynthesis > transcriptional regulation > B3  transcription factor superfamily > transcription factor (RAV/NGATHA) (1):
CBR_g21752

Identifier: 15.5.5
Parent bin: RNA biosynthesis > transcriptional regulation
Child terms with annotated genes: RNA biosynthesis > transcriptional regulation > B3  transcription factor superfamily > transcription factor (ARF) (1); RNA biosynthesis > transcriptional regulation > B3  transcription factor superfamily > transcription factor (RAV/NGATHA) (1)
